Lipid metabolism > sphingolipid biosynthesis > serine C-palmitoyltransferase complex > small regulatory subunit ssSPT
Sorghum bicolor, MapMan bin assignment (PLAZA 5.0)

Identifier: 5.4.1.3
Parent bin: Lipid metabolism > sphingolipid biosynthesis > serine C-palmitoyltransferase complex

Genes assigned to this bin (4):
LOC8057953, LOC8057756, LOC8054284, Sobic.002G122800
